Membrane bioenergetics in Deinococcus wulumuqiensis R13
Subsystem of EMBL GEMs Deinococcus wulumuqiensis R13, a genome-scale metabolic model of Deinococcus wulumuqiensis R13. It holds 3 reactions and 2 genes.
The model file names no subsystems; reactions are grouped by the subsystem or pathway that their identifiers have in BiGG, VMH, KEGG or MetaCyc, so a group may be only a fragment of its pathway.

reaction | equation | compartment | EC | gene rule | PMID
FMNRy: FMN reductase  NADPH dependent | FMN + H+ + NADPH -> NADP+ + Flavin mononucleotide reduced | cytosol | - | WP_017870409.1 | -
NADH4: NADH dehydrogenase  Menaquinone 7  no proton | H+ + NADH + Menaquinone 7 -> NAD+ + Menaquinol 7 | cytosol | - | WP_017868980.1 | -
NTR3B: Nitrate reductase | 2 H+ [cytosol] + Nitrate [cytosol] + Menaquinol 7 [cytosol] -> H2O [cytosol] + Nitrite [cytosol] + 2 H+ [extracellular space] + Menaquinone 7 [cytosol] | several | - | - | -